L-tryptophan biosynthesis in Nicotiana sylvestris

Class: Amino-acid biosynthesis. Proteins placed by automatic annotation (unreviewed entries).

Sub-pathway: L-tryptophan from chorismate
Step 4 of 5: indole-3-glycerol-phosphate synthase (EC 4.1.1.48). Genes: LOC104227038 (A0A1U7WFN5), LOC104242580 (A0A1U7Y9N8)
  1-(2-carboxyphenylamino)-1-deoxy-D-ribulose 5-phosphate + H(+) = (1S,2R)-1-C-(indol-3-yl)glycerol 3-phosphate + CO2 + H2O [RHEA:23476]
Step 5 of 5: tryptophan synthase (EC 4.2.1.20). Genes: LOC104217575 (A0A1U7VMH3), LOC104233555 (A0A1U7X344), LOC104233197 (A0A1U7XD19), LOC104239837 (A0A1U7Y261)
  (1S,2R)-1-C-(indol-3-yl)glycerol 3-phosphate + L-serine = D-glyceraldehyde 3-phosphate + L-tryptophan + H2O [RHEA:10532]

Not placed at a step:
Other members. Genes: LOC104229392 (A0A1U7WSQ2), LOC104243628 (A0A1U7Y5B5), LOC104248158 (A0A1U7YL05)
